L-histidine degradation into L-glutamate in Halalkalibacter akibai JCM 9157

Class: Amino-acid degradation. Proteins placed by automatic annotation (unreviewed entries).

Sub-pathway: N-formimidoyl-L-glutamate from L-histidine
Step 3 of 3: imidazolonepropionase (EC 3.5.2.7). Genes: hutI (JCM9157_2832, W4QUW0)
  4-imidazolone-5-propanoate + H2O = N-formimidoyl-L-glutamate [RHEA:23660]

Not placed at a step:
Other members. Genes: JCM9157_2830 (W4QU63)
